N(7)-methylguanine-tRNA biosynthesis in Salicibibacter cibi

Class: tRNA modification. Proteins placed by automatic annotation (unreviewed entries).

Member: tRNA (guanine(46)-N(7))-methyltransferase (EC 2.1.1.33). Genes: trmB (HUG20_15650, A0A7T7CGM9)
  guanosine(46) in tRNA + S-adenosyl-L-methionine = N(7)-methylguanosine(46) in tRNA + S-adenosyl-L-homocysteine [RHEA:42708]
